Clusters of the STRING functional association network
Organism: Panicum hallii var. hallii
Each line gives the genes, then the name.

GQ55_9G633200, GQ55_9G648400, GQ55_7G070500, GQ55_5G437200, GQ55_3G014700 -> Mixed, incl. dGMP metabolic process, and Forkhead associated domain
GQ55_9G017600, GQ55_9G113600, GQ55_9G168500, GQ55_9G467500, GQ55_9G496000, GQ55_9G594900, GQ55_8G017900, GQ55_7G271800, GQ55_6G046000, GQ55_5G124000, GQ55_5G131400, GQ55_5G149100, GQ55_5G466600, GQ55_5G471300, GQ55_5G543700, GQ55_4G021800, GQ55_3G017000, GQ55_3G275000, GQ55_2G357200, GQ55_1G031100 -> Mixed, incl. BCAS3-like, and TTHA0068-like superfamily
GQ55_9G431100, GQ55_5G071600, GQ55_3G015900, GQ55_1G109200, GQ55_1G353500 -> The WD repeat Cdc20/Fizzy family, and Spindle checkpoint signaling
GQ55_9G017600, GQ55_9G113600, GQ55_9G168500, GQ55_9G496000, GQ55_9G594900, GQ55_7G271800, GQ55_6G046000, GQ55_5G149100, GQ55_5G466600, GQ55_5G543700, GQ55_4G021800, GQ55_2G357200, GQ55_1G031100 -> Mostly uncharacterized, incl. Maltose transport, and CDCA7/CDA7L
GQ55_9G496000, GQ55_7G271800, GQ55_6G046000, GQ55_5G149100, GQ55_5G466600, GQ55_5G543700, GQ55_4G021800, GQ55_1G031100 -> Mixed, incl. Maltose transport, and Triose phosphate/phosphoenolpyruvate translocator
GQ55_9G017600, GQ55_9G113600, GQ55_9G168500, GQ55_9G594900, GQ55_2G357200 -> Mixed, incl. CDCA7/CDA7L, and Plastid-lipid-associated protein
GQ55_9G467500, GQ55_8G017900, GQ55_5G124000, GQ55_3G017000, GQ55_3G275000 -> TTHA0068-like superfamily, and BCAS3-like
GQ55_9G059300, GQ55_9G098900, GQ55_9G128500, GQ55_9G144100, GQ55_9G160300, GQ55_9G163300, GQ55_9G251200, GQ55_9G456200, GQ55_9G491700, GQ55_9G519200, GQ55_9G573100, GQ55_9G589600, GQ55_9G593400, GQ55_9G609000, GQ55_9G628800, GQ55_9G638800, GQ55_9G648800, GQ55_8G024100, GQ55_8G241700, GQ55_7G104700, GQ55_7G240800, GQ55_7G240900, GQ55_7G273800, GQ55_6G081900, GQ55_6G170700, GQ55_6G232600, GQ55_6G243600, GQ55_5G023400, GQ55_5G081300, GQ55_5G165400, GQ55_5G247100, GQ55_5G277800, GQ55_4G025700, GQ55_4G034900, GQ55_4G054800, GQ55_4G055300, GQ55_4G108800, GQ55_4G260800, GQ55_4G316800, GQ55_4G358900, GQ55_3G092100, GQ55_3G141700, GQ55_3G193600, GQ55_3G219200, GQ55_3G453900, GQ55_3G486800, GQ55_2G079700, GQ55_2G079800, GQ55_2G307800, GQ55_2G355400, GQ55_2G355300, GQ55_2G417300, GQ55_2G438800, GQ55_1G052200, GQ55_1G053100, GQ55_1G071500 -> P-type ion transporter activity, and P-type ATPase, N-terminal
GQ55_9G098900, GQ55_9G128500, GQ55_9G144100, GQ55_9G160300, GQ55_9G163300, GQ55_9G456200, GQ55_9G491700, GQ55_9G519200, GQ55_9G573100, GQ55_9G589600, GQ55_9G593400, GQ55_9G609000, GQ55_9G628800, GQ55_9G648800, GQ55_8G024100, GQ55_8G241700, GQ55_7G240800, GQ55_7G240900, GQ55_7G273800, GQ55_6G081900, GQ55_6G232600, GQ55_6G243600, GQ55_5G023400, GQ55_5G081300, GQ55_5G165400, GQ55_5G247100, GQ55_5G277800, GQ55_4G025700, GQ55_4G034900, GQ55_4G054800, GQ55_4G316800, GQ55_4G358900, GQ55_3G092100, GQ55_3G219200, GQ55_3G453900, GQ55_3G486800, GQ55_2G079700, GQ55_2G079800, GQ55_2G307800, GQ55_2G438800, GQ55_1G052200, GQ55_1G071500 -> P-type ion transporter activity
GQ55_9G098900, GQ55_9G128500, GQ55_9G160300, GQ55_9G456200, GQ55_9G491700, GQ55_9G519200, GQ55_9G573100, GQ55_9G589600, GQ55_9G593400, GQ55_9G628800, GQ55_8G024100, GQ55_8G241700, GQ55_7G240800, GQ55_7G240900, GQ55_7G273800, GQ55_6G081900, GQ55_6G232600, GQ55_6G243600, GQ55_5G023400, GQ55_5G081300, GQ55_5G277800, GQ55_4G034900, GQ55_4G054800, GQ55_4G316800, GQ55_3G092100, GQ55_3G219200, GQ55_3G453900, GQ55_3G486800, GQ55_2G079700, GQ55_2G307800, GQ55_2G438800, GQ55_1G052200, GQ55_1G071500 -> P-type ion transporter activity
GQ55_9G098900, GQ55_9G128500, GQ55_9G491700, GQ55_9G519200, GQ55_9G589600, GQ55_9G593400, GQ55_9G628800, GQ55_8G024100, GQ55_8G241700, GQ55_7G240800, GQ55_7G240900, GQ55_7G273800, GQ55_6G081900, GQ55_6G232600, GQ55_6G243600, GQ55_5G081300, GQ55_4G034900, GQ55_4G054800, GQ55_4G316800, GQ55_3G092100, GQ55_3G219200, GQ55_3G453900, GQ55_3G486800, GQ55_2G079700, GQ55_2G307800, GQ55_2G438800, GQ55_1G052200, GQ55_1G071500 -> E1-E2 ATPase
GQ55_9G098900, GQ55_9G128500, GQ55_9G491700, GQ55_9G519200, GQ55_9G589600, GQ55_9G593400, GQ55_8G024100, GQ55_7G240800, GQ55_7G240900, GQ55_6G081900, GQ55_6G232600, GQ55_6G243600, GQ55_5G081300, GQ55_4G034900, GQ55_4G054800, GQ55_4G316800, GQ55_3G092100, GQ55_2G307800, GQ55_2G438800, GQ55_1G052200, GQ55_1G071500 -> E1-E2 ATPase
GQ55_9G098900, GQ55_9G128500, GQ55_9G491700, GQ55_9G589600, GQ55_9G593400, GQ55_7G240800, GQ55_7G240900, GQ55_6G232600, GQ55_5G081300, GQ55_4G054800, GQ55_4G316800, GQ55_3G092100, GQ55_2G307800, GQ55_2G438800, GQ55_1G052200, GQ55_1G071500 -> Heavy-metal-associated, conserved site, and Cation transporter/ATPase, N-terminus
GQ55_9G128500, GQ55_9G593400, GQ55_7G240800, GQ55_7G240900, GQ55_6G232600, GQ55_5G081300, GQ55_4G054800, GQ55_4G316800, GQ55_2G438800, GQ55_1G052200, GQ55_1G071500 -> Heavy-metal-associated, conserved site, and P-type ATPase, subfamily IIIA
GQ55_9G593400, GQ55_7G240800, GQ55_7G240900, GQ55_6G232600, GQ55_1G052200, GQ55_1G071500 -> P-type monovalent copper transporter activity, and P-type divalent copper transporter activity
GQ55_9G163300, GQ55_5G165400, GQ55_5G247100, GQ55_4G025700, GQ55_2G079800 -> P-type zinc transporter activity, and P-type proton-exporting transporter activity
GQ55_9G251200, GQ55_9G638800, GQ55_7G104700, GQ55_6G170700, GQ55_4G055300, GQ55_4G108800, GQ55_4G260800, GQ55_3G141700, GQ55_3G193600, GQ55_2G355400, GQ55_2G355300, GQ55_1G053100 -> CDC50/LEM3 family, and P-type ATPase, N-terminal
GQ55_9G251200, GQ55_9G638800, GQ55_7G104700, GQ55_4G055300, GQ55_4G108800, GQ55_2G355400 -> CDC50/LEM3 family, and P-type ATPase, N-terminal
GQ55_9G450500, GQ55_6G262900, GQ55_5G531100, GQ55_3G277300, GQ55_3G453800 -> Gdt1 family, and Mitochondrion distribution
GQ55_9G129400, GQ55_9G189100, GQ55_9G451600, GQ55_9G508900, GQ55_8G004700, GQ55_8G093500, GQ55_8G239200, GQ55_8G239700, GQ55_8G239900, GQ55_8G240100, GQ55_8G240700, GQ55_8G239800, GQ55_8G240000, GQ55_8G240600, GQ55_8G240300, GQ55_8G240500, GQ55_5G019400, GQ55_5G025300, GQ55_5G046000, GQ55_5G090700, GQ55_5G090500, GQ55_5G095200, GQ55_5G095700, GQ55_5G132300, GQ55_5G269200, GQ55_4G011300, GQ55_4G091300, GQ55_4G091700, GQ55_4G091600, GQ55_4G111700, GQ55_4G368800, GQ55_3G004000, GQ55_3G005100, GQ55_3G038700, GQ55_3G100700, GQ55_3G340600, GQ55_3G427200, GQ55_3G435700, GQ55_2G000900, GQ55_2G119000, GQ55_2G123800, GQ55_2G234500, GQ55_1G210000, GQ55_1G284100, GQ55_1G331200 -> Lignin catabolic process, and Heme oxidation
GQ55_9G189100, GQ55_9G451600, GQ55_8G004700, GQ55_8G093500, GQ55_8G239200, GQ55_8G239700, GQ55_8G239900, GQ55_8G240700, GQ55_8G239800, GQ55_8G240000, GQ55_8G240600, GQ55_8G240300, GQ55_8G240500, GQ55_5G019400, GQ55_5G090700, GQ55_5G090500, GQ55_5G132300, GQ55_5G269200, GQ55_4G011300, GQ55_4G091300, GQ55_4G091700, GQ55_4G091600, GQ55_4G111700, GQ55_4G368800, GQ55_3G004000, GQ55_3G005100, GQ55_3G100700, GQ55_3G427200, GQ55_3G435700, GQ55_2G000900, GQ55_2G119000, GQ55_2G234500, GQ55_1G210000 -> Lignin catabolic process, and Heme oxidation
GQ55_9G189100, GQ55_9G451600, GQ55_8G004700, GQ55_8G093500, GQ55_8G239200, GQ55_8G239700, GQ55_8G239900, GQ55_8G239800, GQ55_8G240000, GQ55_8G240600, GQ55_8G240500, GQ55_5G019400, GQ55_5G132300, GQ55_4G011300, GQ55_4G091300, GQ55_4G091700, GQ55_4G091600, GQ55_4G111700, GQ55_4G368800, GQ55_3G004000, GQ55_3G005100, GQ55_3G100700, GQ55_3G427200, GQ55_3G435700, GQ55_2G000900, GQ55_2G119000, GQ55_2G234500, GQ55_1G210000 -> Multicopper oxidase, and Heme oxidation
GQ55_9G189100, GQ55_9G451600, GQ55_8G004700, GQ55_8G093500, GQ55_8G239700, GQ55_8G239800, GQ55_8G240000, GQ55_5G019400, GQ55_5G132300, GQ55_4G011300, GQ55_4G091300, GQ55_4G091700, GQ55_4G091600, GQ55_4G111700, GQ55_4G368800, GQ55_3G004000, GQ55_3G005100, GQ55_3G100700, GQ55_3G427200, GQ55_3G435700, GQ55_2G000900, GQ55_2G234500, GQ55_1G210000 -> Heme oxidation, and Multicopper oxidase
GQ55_9G189100, GQ55_8G239800, GQ55_8G240000, GQ55_4G111700, GQ55_4G368800, GQ55_3G005100, GQ55_3G100700, GQ55_3G427200, GQ55_3G435700, GQ55_2G000900, GQ55_2G234500, GQ55_1G210000 -> Ferroportin-1, and Multicopper oxidase
GQ55_4G111700, GQ55_4G368800, GQ55_3G005100, GQ55_3G100700, GQ55_2G000900, GQ55_2G234500 -> Mixed, incl. Ferroportin-1, and L-ascorbate oxidase, plants
GQ55_9G451600, GQ55_8G004700, GQ55_8G093500, GQ55_8G239700, GQ55_5G019400, GQ55_5G132300, GQ55_4G011300, GQ55_4G091300, GQ55_4G091700, GQ55_4G091600, GQ55_3G004000 -> Heme oxidation, and Ferritin
GQ55_9G451600, GQ55_5G019400, GQ55_4G091300, GQ55_4G091700, GQ55_4G091600, GQ55_3G004000 -> Haem oxygenase, and Ferritin
GQ55_9G129400, GQ55_8G240100, GQ55_5G046000, GQ55_3G038700, GQ55_2G123800, GQ55_1G331200 -> Mixed, incl. DNA replication-independent chromatin assembly, and Protein arginine methyltransferase NDUFAF7
GQ55_9G525300, GQ55_5G095800, GQ55_3G243100, GQ55_1G317500, GQ55_1G393400 -> Laccase, third cupredoxin domain, and Regulation of flower development
GQ55_9G023600, GQ55_9G081200, GQ55_9G631700, GQ55_7G336200, GQ55_6G016100, GQ55_6G241500, GQ55_6G284100, GQ55_5G114500, GQ55_4G111100, GQ55_3G413900, GQ55_3G474200, GQ55_3G488000, GQ55_2G210300, GQ55_2G342900, GQ55_2G428600, GQ55_2G474100, GQ55_1G360300 -> Cation/H+ exchanger, and Branched-chain amino acid transmembrane transporter activity
GQ55_9G023600, GQ55_9G631700, GQ55_7G336200, GQ55_6G016100, GQ55_6G241500, GQ55_6G284100, GQ55_3G474200, GQ55_3G488000, GQ55_2G210300, GQ55_2G342900, GQ55_2G474100, GQ55_1G360300 -> Cation/H+ exchanger
GQ55_9G631700, GQ55_7G336200, GQ55_6G284100, GQ55_3G474200, GQ55_3G488000, GQ55_2G210300, GQ55_2G474100 -> Mixed, incl. TrkA-N domain, and K(+) efflux antiporter 4/5/6-like
GQ55_9G023600, GQ55_6G016100, GQ55_6G241500, GQ55_2G342900, GQ55_1G360300 -> Cation/H+ exchanger
GQ55_9G009400, GQ55_9G137800, GQ55_9G137700, GQ55_9G444900, GQ55_9G472500, GQ55_9G478300, GQ55_9G509600, GQ55_9G551700, GQ55_8G031600, GQ55_7G082900, GQ55_7G171200, GQ55_7G227900, GQ55_7G237900, GQ55_7G274300, GQ55_7G274400, GQ55_7G340700, GQ55_6G000300, GQ55_6G065600, GQ55_6G081700, GQ55_6G190700, GQ55_6G222300, GQ55_5G003200, GQ55_5G143600, GQ55_5G313900, GQ55_5G463400, GQ55_3G099300, GQ55_3G124300, GQ55_3G233400, GQ55_3G233500, GQ55_3G273900, GQ55_2G079500, GQ55_2G079600, GQ55_2G247200, GQ55_2G269200, GQ55_2G310500, GQ55_2G312000, GQ55_2G312500, GQ55_1G071100, GQ55_1G318900, GQ55_1G451400 -> Zinc ion transport, and VIT family
GQ55_9G009400, GQ55_9G137800, GQ55_9G137700, GQ55_9G444900, GQ55_9G478300, GQ55_9G509600, GQ55_9G551700, GQ55_8G031600, GQ55_7G082900, GQ55_7G171200, GQ55_7G227900, GQ55_7G237900, GQ55_7G274300, GQ55_7G274400, GQ55_7G340700, GQ55_6G000300, GQ55_6G065600, GQ55_6G190700, GQ55_6G222300, GQ55_5G313900, GQ55_5G463400, GQ55_3G099300, GQ55_3G124300, GQ55_3G233400, GQ55_3G233500, GQ55_2G079500, GQ55_2G079600, GQ55_2G247200, GQ55_2G310500, GQ55_2G312000, GQ55_2G312500, GQ55_1G071100, GQ55_1G318900, GQ55_1G451400 -> Zinc ion transport, and VIT family
GQ55_9G009400, GQ55_9G137800, GQ55_9G137700, GQ55_9G444900, GQ55_9G478300, GQ55_7G082900, GQ55_7G237900, GQ55_7G274300, GQ55_7G274400, GQ55_6G000300, GQ55_6G065600, GQ55_6G190700, GQ55_6G222300, GQ55_5G463400, GQ55_3G099300, GQ55_3G124300, GQ55_3G233400, GQ55_2G312000, GQ55_2G312500, GQ55_1G071100, GQ55_1G451400 -> Zinc ion transport
GQ55_9G009400, GQ55_9G444900, GQ55_9G478300, GQ55_7G082900, GQ55_7G237900, GQ55_7G274300, GQ55_7G274400, GQ55_6G000300, GQ55_6G190700, GQ55_6G222300, GQ55_5G463400, GQ55_3G099300, GQ55_3G124300, GQ55_2G312500, GQ55_1G071100, GQ55_1G451400 -> Zinc ion transport
GQ55_9G009400, GQ55_9G444900, GQ55_9G478300, GQ55_7G082900, GQ55_6G000300, GQ55_6G190700, GQ55_6G222300, GQ55_5G463400, GQ55_3G099300, GQ55_1G071100, GQ55_1G451400 -> Cation efflux family, and Zinc/iron permease
GQ55_9G009400, GQ55_6G190700, GQ55_6G222300, GQ55_3G099300, GQ55_1G451400 -> Zinc efflux and compartmentalization by the SLC30 family, and Cellular zinc ion homeostasis
GQ55_9G003200, GQ55_9G152500, GQ55_8G148800, GQ55_5G121800, GQ55_5G456900 -> Mixed, incl. Phosphoprotein binding, and Stomatal closure-related actin-binding protein
